# Glycolysis / Gluconeogenesis - Vibrio atlanticus
KEGG pathway vsp00010
Organism: Vibrio atlanticus (Prokaryotes > Bacteria > other Gammaproteobacteria > Vibrio)
The steps and any description are KEGG's general ones. This genome's genes are matched to them by orthology.
Class: Metabolism > Carbohydrate metabolism

[Gluconeogenesis, oxaloacetate => fructose-6P (module M00003, complete in this genome)]
Step 1: Oxaloacetate => Phosphoenolpyruvate. ATP + Oxaloacetate <=> ADP + Phosphoenolpyruvate + CO2 (R00341, EC 4.1.1.49). Catalysed by phosphoenolpyruvate carboxykinase (ATP): VS_0131.
Step 2: Phosphoenolpyruvate <=> 2-Phospho-D-glycerate. 2-Phospho-D-glycerate <=> Phosphoenolpyruvate + H2O (R00658, EC 4.2.1.11). Catalysed by enolase 1/2/3: VS_2607.
Step 3: 2-Phospho-D-glycerate <=> 3-Phospho-D-glycerate (R01518, EC 5.4.2.12). Catalysed by 2,3-bisphosphoglycerate-independent phosphoglycerate mutase: VS_0235.
Step 4: 3-Phospho-D-glycerate <=> 3-Phospho-D-glyceroyl phosphate. ATP + 3-Phospho-D-glycerate <=> ADP + 3-Phospho-D-glyceroyl phosphate (R01512, EC 2.7.2.3). Catalysed by phosphoglycerate kinase: pgk (VS_2646).
Step 5: 3-Phospho-D-glyceroyl phosphate <=> D-Glyceraldehyde 3-phosphate. D-Glyceraldehyde 3-phosphate + Orthophosphate + NAD+ <=> 3-Phospho-D-glyceroyl phosphate + NADH + H+ (R01061, EC 1.2.1.12). Catalysed by glyceraldehyde 3-phosphate dehydrogenase (phosphorylating): VS_0932, VS_II0346.
Step 6: D-Glyceraldehyde 3-phosphate <=> Glycerone phosphate (R01015, EC 5.3.1.1). Catalysed by triosephosphate isomerase (TIM): VS_2912.
Step 7: Glycerone phosphate + D-Glyceraldehyde 3-phosphate <=> D-Fructose 1,6-bisphosphate. D-Fructose 1,6-bisphosphate <=> Glycerone phosphate + D-Glyceraldehyde 3-phosphate (R01068, EC 4.1.2.13). Catalysed by fructose-bisphosphate aldolase, class II: VS_2645.
Step 8: D-Fructose 1,6-bisphosphate => D-Fructose 6-phosphate. D-Fructose 1,6-bisphosphate + H2O <=> D-Fructose 6-phosphate + Orthophosphate (R00762, EC 3.1.3.11). Catalysed by fructose-1,6-bisphosphatase II: VS_2906; fructose-1,6-bisphosphatase I: VS_2771.

[Pyruvate oxidation, pyruvate => acetyl-CoA (module M00307, complete in this genome)]
Step 1: Pyruvate + Thiamin diphosphate => 2-(alpha-Hydroxyethyl)thiamine diphosphate. Pyruvate + Thiamin diphosphate <=> 2-(alpha-Hydroxyethyl)thiamine diphosphate + CO2 (R00014, EC 1.2.4.1). Catalysed by pyruvate dehydrogenase E1 component: VS_2542.
Step 2: 2-(alpha-Hydroxyethyl)thiamine diphosphate + Enzyme N6-(lipoyl)lysine <=> [Dihydrolipoyllysine-residue acetyltransferase] S-acetyldihydrolipoyllysine + Thiamin diphosphate (R03270, EC 1.2.4.1). Catalysed by pyruvate dehydrogenase E1 component: VS_2542.
Step 3: [Dihydrolipoyllysine-residue acetyltransferase] S-acetyldihydrolipoyllysine <=> Acetyl-CoA + Enzyme N6-(dihydrolipoyl)lysine. Acetyl-CoA + Enzyme N6-(dihydrolipoyl)lysine <=> CoA + [Dihydrolipoyllysine-residue acetyltransferase] S-acetyldihydrolipoyllysine (R02569, EC 2.3.1.12). Catalysed by pyruvate dehydrogenase E2 component (dihydrolipoyllysine-residue acetyltransferase): VS_2541.
  Alternative to steps 1-3: Pyruvate => Acetyl-CoA. Pyruvate + CoA + NAD+ <=> Acetyl-CoA + CO2 + NADH + H+ (R00209, EC 1.2.1.104). Catalysed by pyruvate dehydrogenase E1 component: VS_2542; dihydrolipoyl dehydrogenase: VS_2540, VS_2881; pyruvate dehydrogenase E2 component (dihydrolipoyllysine-residue acetyltransferase): VS_2541.
Step 4: Enzyme N6-(dihydrolipoyl)lysine <=> Enzyme N6-(lipoyl)lysine. Enzyme N6-(dihydrolipoyl)lysine + NAD+ <=> Enzyme N6-(lipoyl)lysine + NADH + H+ (R07618, EC 1.8.1.4). Catalysed by dihydrolipoyl dehydrogenase: VS_2540, VS_2881.

[Glycolysis (Embden-Meyerhof pathway), glucose => pyruvate (module M00001, partly present)]
Step 1: alpha-D-Glucose => alpha-D-Glucose 6-phosphate. Reaction R01786 or R02189 or R09085. No gene is listed for this step.
Step 2: alpha-D-Glucose 6-phosphate <=> D-Fructose 6-phosphate (R13199, EC 5.3.1.9). Catalysed by glucose-6-phosphate isomerase: VS_0288.
Step 3: D-Fructose 6-phosphate => D-Fructose 1,6-bisphosphate. ATP + D-Fructose 6-phosphate <=> ADP + D-Fructose 1,6-bisphosphate (R00756, EC 2.7.1.11). Catalysed by 6-phosphofructokinase 1: VS_2913.
Step 4: D-Fructose 1,6-bisphosphate <=> Glycerone phosphate + D-Glyceraldehyde 3-phosphate. Reaction R01068 (VS_2645), as in step 7 of module M00003.
Step 5: Glycerone phosphate <=> D-Glyceraldehyde 3-phosphate. Reaction R01015 (VS_2912), as in step 6 of module M00003.
Step 6: D-Glyceraldehyde 3-phosphate <=> 3-Phospho-D-glyceroyl phosphate. Reaction R01061 (VS_0932, VS_II0346), as in step 5 of module M00003.
Step 7: 3-Phospho-D-glyceroyl phosphate <=> 3-Phospho-D-glycerate. Reaction R01512 (pgk), as in step 4 of module M00003.
Step 8: 3-Phospho-D-glycerate <=> 2-Phospho-D-glycerate. Reaction R01518 (VS_0235), as in step 3 of module M00003.
Step 9: 2-Phospho-D-glycerate <=> Phosphoenolpyruvate. Reaction R00658 (VS_2607), as in step 2 of module M00003.
Step 10: Phosphoenolpyruvate => Pyruvate. ATP + Pyruvate <=> ADP + Phosphoenolpyruvate (R00200, EC 2.7.1.40). Catalysed by pyruvate kinase: VS_0392, VS_1037.

[Further reactions]
  alpha-D-Glucose <=> beta-D-Glucose (R01602, EC 5.1.3.3). Catalysed by aldose 1-epimerase: VS_II1385.
  alpha-D-Glucose 6-phosphate <=> beta-D-Glucose 6-phosphate (R02739, EC 5.1.3.15, 5.3.1.9). Catalysed by glucose-6-phosphate 1-epimerase: VS_0931; glucose-6-phosphate isomerase: VS_0288.
  alpha-D-Glucose 6-phosphate <=> beta-D-Fructose 6-phosphate (R02740, EC 5.3.1.9). Catalysed by glucose-6-phosphate isomerase: VS_0288.
  Pyruvate <=> Phosphoenolpyruvate. ATP + Pyruvate + H2O <=> AMP + Phosphoenolpyruvate + Orthophosphate (R00199, EC 2.7.9.2). Catalysed by pyruvate, water dikinase: VS_1407, VS_II1225.
  Acetate => Acetyl-CoA. ATP + Acetate + CoA <=> AMP + Diphosphate + Acetyl-CoA (R00235, EC 6.2.1.1). Catalysed by acetyl-CoA synthetase: VS_2942.
  Acetaldehyde <=> Acetate. Acetaldehyde + NADP+ + H2O <=> Acetate + NADPH + H+ (R00711, EC 1.2.1.-). Catalysed by aldehyde dehydrogenase: VS_II0617, VS_II1334.
  Ethanol <=> Acetaldehyde. Ethanol + NAD+ <=> Acetaldehyde + NADH + H+ (R00754, EC 1.1.1.1). Catalysed by S-(hydroxymethyl)glutathione dehydrogenase / alcohol dehydrogenase: VS_II1327; acetaldehyde dehydrogenase / alcohol dehydrogenase: VS_0958; alcohol dehydrogenase: VS_II0445.
  D-Glucose 1-phosphate <=> alpha-D-Glucose 6-phosphate (R00959, EC 5.4.2.2). Catalysed by phosphoglucomutase: VS_2252.
  D-Glucose => alpha-D-Glucose 6-phosphate. Protein N(pi)-phospho-L-histidine + D-Glucose <=> Protein histidine + alpha-D-Glucose 6-phosphate (R02738, EC 2.7.1.199). Catalysed by sugar PTS system EIIA component: VS_2292; glucose PTS system EIICB or EIICBA component: VS_1032; glucose PTS system EIICBA or EIICB component: VS_2649.
  Salicin => Salicin 6-phosphate. Protein N(pi)-phospho-L-histidine + Salicin <=> Protein histidine + Salicin 6-phosphate (R04394, EC 2.7.1.-). Catalysed by sugar PTS system EIIA component: VS_2292.
  Salicin 6-phosphate => beta-D-Glucose 6-phosphate. Salicin 6-phosphate + H2O <=> Salicyl alcohol + beta-D-Glucose 6-phosphate (R05134, EC 3.2.1.86). Catalysed by 6-phospho-beta-glucosidase: VS_II0097.
  Arbutin => Arbutin 6-phosphate. Protein N(pi)-phospho-L-histidine + Arbutin <=> Protein histidine + Arbutin 6-phosphate (R05132, EC 2.7.1.-). Catalysed by sugar PTS system EIIA component: VS_2292.
  Arbutin 6-phosphate => beta-D-Glucose 6-phosphate. Arbutin 6-phosphate + H2O <=> Hydroquinone + beta-D-Glucose 6-phosphate (R05133, EC 3.2.1.86). Catalysed by 6-phospho-beta-glucosidase: VS_II0097.

[Modules complete in this genome]
  Glycolysis, core module involving three-carbon compounds (M00002)
  Gluconeogenesis, oxaloacetate => fructose-6P (M00003)
  Pyruvate oxidation, pyruvate => acetyl-CoA (M00307)
